One subsystem of pAo_NRRL_35890 (panAsp-GEM), a genome-scale metabolic model of Aspergillus oryzae: 9 reactions and 22 genes.

reaction | equation | compartment | EC | gene rule | PMID
Gamma-Glutamylcysteine synthetase | ATP + L-cysteine + L-glutamate -> ADP + gamma-L-glutamyl-L-cysteine + phosphate | cytoplasm | 6.3.2.2 | cluster_4138 | -
Glutathione synthetase | ATP + gamma-L-glutamyl-L-cysteine + glycine -> ADP + phosphate + glutathione | cytoplasm | 6.3.2.3 | cluster_7335 or cluster_7860 | -
Gamma-glutamyltranspeptidase | L-alanine + glutathione -> L-gamma-glutamyl-L-alanine + L-cysteinylglycine | cytoplasm | 2.3.2.2 | cluster_1181 or cluster_222 or cluster_5584 | -
Gamma-glutamylcyclotransferase | L-gamma-glutamyl-L-alanine -> 5-oxo-L-proline + L-alanine | cytoplasm | 2.3.2.4 | - | -
5-oxo-L-prolinase | 5-oxo-L-proline + ATP + 2 H2O -> ADP + L-glutamate + phosphate | cytoplasm | 3.5.2.9 | cluster_104 or cluster_348 or cluster_652 | -
Cysteinylglycinase aminopeptidase | L-cysteinylglycine + H2O -> L-cysteine + glycine | cytoplasm | 3.4.11.2 | - | -
Glutathione peroxidase | hydrogen peroxide + 2 glutathione -> 2 H2O + oxidized glutathione | cytoplasm | 1.11.1.9 | cluster_14357 | -
Glutathione reductase | NADPH + oxidized glutathione -> 2 glutathione + NADP(+) | cytoplasm | 1.6.4.2, 1.8.1.7 | cluster_485 | -
Glutathione S-transferase | glutathione + RX -> HX + oxidized glutathione | cytoplasm | 2.5.1.18 | cluster_11100 or cluster_13436 or cluster_14685 or cluster_14818 or cluster_15023 or cluster_15411 or cluster_15612 or cluster_2889 or cluster_4084 or cluster_4595 or cluster_8066 | -

Subsystem: Glutathione biosynthesis